Glutathione biosynthesis in Microsporum canis CBS 113480

Class: Sulfur metabolism. Proteins placed by automatic annotation (unreviewed entries).

Sub-pathway: glutathione from L-cysteine and L-glutamate
Step 1 of 2: glutamate--cysteine ligase (EC 6.3.2.2). Genes: MCYG_06611 (C5FV58)
  L-cysteine + L-glutamate + ATP = gamma-L-glutamyl-L-cysteine + ADP + phosphate + H(+) [RHEA:13285]
Step 2 of 2: glutathione synthase (EC 6.3.2.3). Genes: MCYG_06885 (C5FVY2)
  gamma-L-glutamyl-L-cysteine + glycine + ATP = glutathione + ADP + phosphate + H(+) [RHEA:13557]

Not placed at a step:
Other members. Genes: MCYG_00156 (C5FBT4)
